Glycine cleavage in Sporolactobacillus terrae DRG1

Genome GCF_004014985.1 (Bacilli); 5 of 5 orthologous groups present.

- GcvP1, Glycine cleavage system protein P (pyridoxal-binding), N-terminal domain (COG0403; EC 1.4.4.2): C0679_RS08800 (WP_028976423.1, 451 aa)
- GcvP2, Glycine cleavage system protein P (pyridoxal-binding), C-terminal domain (COG1003; EC 1.4.4.2): C0679_RS08795 (WP_028976422.1, 487 aa)
- GcvT, Glycine cleavage system protein T (aminomethyltransferase) (COG0404; EC 2.1.2.10): C0679_RS08805 (WP_028976424.1, 365 aa)
- GcvH, Glycine cleavage system protein H (lipoate-binding) (COG0509): C0679_RS05205 (WP_028976025.1, 126 aa)
- Lpd, Dihydrolipoyl dehydrogenase (COG1249; EC 1.8.1.4): C0679_RS06015 (WP_028977845.1, 469 aa), C0679_RS08450 (WP_028977541.1, 472 aa)
